Pathway: D-Amino acid metabolism - Corynebacterium choanae
KEGG pathway ccho00470
Organism: Corynebacterium choanae (Prokaryotes > Bacteria > Actinomycetota > Corynebacterium)
Genes are placed on KEGG's reference pathway by orthology. The organism may not use every step.
Class: Metabolism > Metabolism of other amino acids

Reactions:
  L-Alanine <=> D-Alanine (R00401, EC 5.1.1.1). Catalysed by alanine racemase: alr (CCHOA_09395).
  D-Alanine => D-Alanyl-D-alanine. ATP + 2 D-Alanine <=> ADP + Orthophosphate + D-Alanyl-D-alanine (R01150, EC 6.3.2.4). Catalysed by D-alanine-D-alanine ligase: ddl (CCHOA_05010).
  D-Glutamine => D-Glutamate. D-Glutamine + H2O <=> D-Glutamate + Ammonia (R01579, EC 3.5.1.2). Catalysed by phosphoribosylformylglycinamidine synthase subunit PurQ / glutaminase: purQ (CCHOA_01910).
  D-Glutamate => UDP-N-acetylmuramoyl-L-alanyl-D-glutamate. ATP + UDP-N-acetylmuramoyl-L-alanine + D-Glutamate <=> ADP + Orthophosphate + UDP-N-acetylmuramoyl-L-alanyl-D-glutamate (R02783, EC 6.3.2.9). Catalysed by UDP-N-acetylmuramoylalanine--D-glutamate ligase: murD (CCHOA_07790).
  L-Glutamate <=> D-Glutamate (R00260, EC 5.1.1.3). Catalysed by glutamate racemase: murI (CCHOA_08965).
  LL-2,6-Diaminoheptanedioate <=> meso-2,6-Diaminoheptanedioate (R02735, EC 5.1.1.7). Catalysed by diaminopimelate epimerase: dapF (CCHOA_06930).
  meso-2,6-Diaminoheptanedioate => L-Lysine. meso-2,6-Diaminoheptanedioate <=> L-Lysine + CO2 (R00451, EC 4.1.1.20). Catalysed by diaminopimelate decarboxylase: lysA1 (CCHOA_04475), lysA2 (CCHOA_08915).
